Sulfur metabolism in Caldibacillus debilis DSM 16016
Subsystem of EMBL GEMs Caldibacillus debilis DSM 16016, a genome-scale metabolic model of Caldibacillus debilis DSM 16016. It holds 3 reactions and 1 gene.
The model file names no subsystems; reactions are grouped by the subsystem or pathway that their identifiers have in BiGG, VMH, KEGG or MetaCyc, so a group may be only a fragment of its pathway.

1. FMNH2 dependent monooxygenase
   Reduced FMN + O2 + Taurine -> Aminoacetaldehyde + FMN + H+ + H2O + Sulfite  (cytosol)

2. Aminoacetaldehyde oxidation
   Aminoacetaldehyde + H2O + NAD+ -> Glycine + 2 H+ + NADH  (cytosol)
   Genes: WP_081626269.1

3. Metanesulfonate reductase  NADPH2, EC 1.8.2.2
   3 H2O + 3 NADP+ + Methanethiol <-> 4 H+ + Methanesulfonate + 3 NADPH  (cytosol)